MapMan bin: Protein modification > lipidation > glycophosphatidylinositol (GPI) anchor addition > GPI transamidase complex > component PIG-S
Species: Panicum hallii
Database: MapMan bin assignment (PLAZA 5.0)
Identifier: 18.3.4.2.2
Parent bin: Protein modification > lipidation > glycophosphatidylinositol (GPI) anchor addition > GPI transamidase complex

Genes assigned to this bin (1):
- Pahal.5G051000
